L-methionine biosynthesis via salvage pathway in Micromonospora pallida

Class: Amino-acid biosynthesis. Proteins placed by automatic annotation (unreviewed entries).

Sub-pathway: L-methionine from S-methyl-5-thio-alpha-D-ribose 1-phosphate
Step 1 of 6: S-methyl-5-thioribose-1-phosphate isomerase (EC 5.3.1.23). Genes: mtnA (GA0074692_2445, A0A1C6SF53)
  5-(methylsulfanyl)-alpha-D-ribose 1-phosphate = 5-(methylsulfanyl)-D-ribulose 1-phosphate [RHEA:19989]
